EMBL GEMs Acidihalobacter prosperus V6: Alanine and Aspartate Metabolism
Organism: Acidihalobacter prosperus V6
8 reactions and 11 genes.
The model file names no subsystems; reactions are grouped by the subsystem or pathway that their identifiers have in BiGG, VMH, KEGG or MetaCyc, so a group may be only a fragment of its pathway.

- L-Alanine <=> D-Alanine in the cytosol. Alanine racemase (EC 5.1.1.1), encoded by WP_070072087.1.
- D-Alanine + FAD + H2O => FADH2 + Ammonium + Pyruvate in the cytosol. D-Amino acid dehydrogenase (EC 1.4.99.1), encoded by WP_070074004.1.
- 2-Oxoglutarate + L-Alanine <=> L-Glutamate + Pyruvate in the cytosol. L-alanine transaminase (EC 2.6.1.2), encoded by WP_070072462.1 or WP_070072495.1.
- 2-Oxoglutarate + L-Aspartate <=> L-Glutamate + Oxaloacetate in the cytosol. Aspartate transaminase (EC 2.6.1.1), encoded by WP_070071369.1 or WP_070072340.1.
- 4-Phospho-L-aspartate + H+ + NADPH => L-Aspartate 4-semialdehyde + NADP+ + Phosphate in the cytosol. Aspartate semialdehyde dehydrogenase  irreversible (EC 1.2.1.11), encoded by WP_070072924.1.
- L-Asparagine + H2O => L-Aspartate + Ammonium in the cytosol. L-asparaginase (EC 3.5.1.38), encoded by WP_070073903.1.
- L-Aspartate + ATP + L-Glutamine + H2O => AMP + L-Asparagine + L-Glutamate + H+ + Diphosphate in the cytosol. Asparagine synthase (glutamine-hydrolysing) (EC 6.3.5.4), encoded by WP_070072405.1 or WP_070073243.1.
- L-Aspartate + H2O + O2 => Hydrogen peroxide + Ammonium + Oxaloacetate in the cytosol. L-aspartate oxidase (EC 1.4.3.2), encoded by WP_070072837.1.

Genes: WP_070072087.1, WP_070072462.1, WP_070072495.1, WP_070072924.1, WP_070073903.1, WP_070072405.1, WP_070073243.1, WP_070072837.1, WP_070071369.1, WP_070072340.1, WP_070074004.1